Glutathione metabolism in Avrilella dinanensis
Subsystem of 2008672.3 (emmamglass/ProbioticsAndWomensHealth), a genome-scale metabolic model of Avrilella dinanensis. It holds 5 reactions and 9 genes.
The model file names no subsystems; reactions are grouped by the subsystem or pathway that their identifiers have in BiGG, VMH, KEGG or MetaCyc, so a group may be only a fragment of its pathway.
Identifiers like tid:Thein_1728 are KEGG genes, often of other species, which seem to stand in for this genome's matching genes.

1. Cytosol Aminopeptidase (rxn31689_c), EC 3.4.11.1, 3.4.11.2, 3.4.11.23
   R-S-Cysteinylglycine + H2O <-> R-S-Alanine + Glycine  (cytosol)
   Genes: tid:Thein_1728 or fpsz:AMR72_18050 or mpw:MPR_3178 or mse:Msed_0300 or asul:DFR86_01440 or nit:NAL212_2064

2. L-cysteinylglycine dipeptidase (rxn32991_c), EC 3.4.11.1, 3.4.11.2, 3.4.11.23
   Cys-Gly + H2O <-> Glycine + L-Cysteine  (cytosol)
   Genes: tid:Thein_1728 or fpsz:AMR72_18050 or mpw:MPR_3178 or mse:Msed_0300 or asul:DFR86_01440 or nit:NAL212_2064

3. GLUTATHIONE PEROXIDASE 6 (rxn33349_c), EC 1.11.1.9
   H2O2 + 2 GSH -> 2 H2O + Oxidized glutathione  (cytosol)
   Genes: chg:AXF12_06220

4. S-adenosylmethioninamine:cadaverine 3-aminopropyltransferase (rxn12049_c), EC 2.5.1.16
   Cadaverine + S-Adenosylmethioninamine <-> Aminopropylcadaverine + H+ + 5-Methylthioadenosine  (cytosol)
   Genes: fsn:GS03_02274

5. Isocitrate Dehydrogenase (Nadp+) (rxn33806_c), EC 1.1.1.42
   NADP + Isocitrate -> NADPH + CO2 + 2-Oxoglutarate  (cytosol)
   Genes: mod:AS202_01440

Genes: tid:Thein_1728, fpsz:AMR72_18050, mpw:MPR_3178, mse:Msed_0300, asul:DFR86_01440, nit:NAL212_2064, chg:AXF12_06220, fsn:GS03_02274, mod:AS202_01440